Lactobacillus futsaii JCM 17355 (Tjmoutinho/Lactobacillus): Glutathione metabolism
Organism: Companilactobacillus futsaii
4 reactions and 4 genes.
The model file names no subsystems; reactions are grouped by the subsystem or pathway that their identifiers have in BiGG, VMH, KEGG or MetaCyc, so a group may be only a fragment of its pathway.

- H2O + Cys-Gly <=> Glycine + L-Cysteine in the cytosol. L-cysteinylglycine dipeptidase (EC 3.4.11.1, 3.4.11.2, 3.4.11.23), encoded by 1423818_._3_._peg_._1944 or 1423818_._3_._peg_._2115.
- L-Glutamate + Cys-Gly => H2O + GSH in the cytosol. glutathione gamma-glutamylaminopeptidase (EC 2.3.2.2, 3.4.19.13), no gene assigned.
- H2O2 + 2 GSH => 2 H2O + Oxidized glutathione in the cytosol. Glutathione:hydrogen-peroxide oxidoreductase (EC 1.11.1.9), encoded by 1423818_._3_._peg_._1018 or 1423818_._3_._peg_._1018.
- 2 GSH + H2S2O3 <=> H+ + Sulfite + Oxidized glutathione + H2S in the cytosol. Thiosulfate:thiol sulfurtransferase (EC 2.8.1.3), encoded by 1423818_._3_._peg_._388.

Genes: 1423818_._3_._peg_._1944, 1423818_._3_._peg_._2115, 1423818_._3_._peg_._1018, 1423818_._3_._peg_._388